Bile acid biosynthesis in Fregetta grallaria

Class: Lipid metabolism. Proteins placed by automatic annotation (unreviewed entries).

Other members. Genes: Cyp7a1 (FREGRA_R07142, A0A7L3Z6N7)
